# Protein homeostasis > proteolysis > metallopeptidase activities > FtsH endopeptidase activities

Organism: Brassica rapa
Source: MapMan bin assignment (PLAZA 5.0)

Protein homeostasis > proteolysis > metallopeptidase activities > FtsH endopeptidase activities > FtsH mitochondrial protease complexes (11):
- BraA07t29744Z
- BraA09t40939Z
- BraA09t35972Z
- BraA09t41974Z
- BraA04t17603Z
- BraA02t06186Z
- BraA06t27057Z
- BraA04t17773Z
- BraA07t29655Z
- BraA10t43149Z
- BraA04t17036Z

Protein homeostasis > proteolysis > metallopeptidase activities > FtsH endopeptidase activities > FtsH plastidial protease complexes (7):
BraA07t31052Z BraA08t35505Z BraA05t20398Z BraA06t25122Z BraA10t42775Z BraA10t43689Z BraA10t44428Z

Identifier: 19.4.5.8
Parent bin: Protein homeostasis > proteolysis > metallopeptidase activities
Child terms with annotated genes: Protein homeostasis > proteolysis > metallopeptidase activities > FtsH endopeptidase activities > FtsH mitochondrial protease complexes (11); Protein homeostasis > proteolysis > metallopeptidase activities > FtsH endopeptidase activities > FtsH plastidial protease complexes (7)
